ATP-dependent chromatin remodeling - Plasmodium adleri
KEGG pathway plag03082
Organism: Plasmodium adleri (Eukaryotes > Protists > Alveolates > Apicomplexans)
Derived from the reference map by orthology, which does not show that the pathway is active here.
Class: Genetic Information Processing > Chromosome

[Genes]
  PADL01_0808800 (39741310): RuvB-like protein 1 [K04499; EC 5.6.2.4]
  PADL01_1104200 (39742288): RuvB-like protein 1 [K04499; EC 5.6.2.4]
  PADL01_1115200 (39742398): ubiquitin carboxyl-terminal hydrolase L5 [K05610; EC 3.4.19.12]
  PADL01_1246400 (39743173): actin beta/gamma 1 [K05692]
  PADL01_0924700 (39741777): histone deacetylase 1/2 [K06067; EC 3.5.1.98]
  PADL01_0108300 (39739629): histone-binding protein RBBP4 [K10752]
  PADL01_1328300 (39743529): histone-binding protein RBBP4 [K10752]
  PADL01_1433300 (39744271): histone-binding protein RBBP4 [K10752]
  PADL01_0319800 (39740056): histone H2A [K11251]
  PADL01_0615800 (39740792): histone H2A [K11251]
  PADL01_0626800 (39740902): DNA methyltransferase 1-associated protein 1 [K11324]
  PADL01_1361100 (39743857): RuvB-like protein 2 [K11338; EC 5.6.2.3]
  PADL01_1422600 (39744166): actin-like protein 6A [K11340]
  PADL01_0806500 (39741286): YEATS domain-containing protein 4 [K11341]
  PADL01_0808600 (39741308): chromatin modification-related protein EAF6 [K11344]
  PADL01_0214800 (39739823): SWI/SNF-related matrix-associated actin-dependent regulator of chromatin subfamily A member 2/4 [K11647; EC 5.6.2.-]
  PADL01_1415600 (39744097): zinc finger HIT domain-containing protein 1 [K11663]
